Organism: Solanum tuberosum
Source: PlantRegMap
Method: promoter scan with the factor's binding motif, no further support

Genes with the motif in their promoter (1072):
AMYA1, DFR, F3'5'H, NAC2, PGSC0003DMG400000036, PGSC0003DMG400000116, PGSC0003DMG400000150, PGSC0003DMG400000161, PGSC0003DMG400000167, PGSC0003DMG400000194, PGSC0003DMG400000247, PGSC0003DMG400000295, PGSC0003DMG400000349, PGSC0003DMG400000350, PGSC0003DMG400000388, PGSC0003DMG400000398, PGSC0003DMG400000409, PGSC0003DMG400000728, PGSC0003DMG400000729, PGSC0003DMG400000749, PGSC0003DMG400000806, PGSC0003DMG400000993, PGSC0003DMG400001033, PGSC0003DMG400001097, PGSC0003DMG400001117,
PGSC0003DMG400001186, PGSC0003DMG400001297, PGSC0003DMG400001322, PGSC0003DMG400001325, PGSC0003DMG400001329, PGSC0003DMG400001349, PGSC0003DMG400001361, PGSC0003DMG400001445, PGSC0003DMG400001464, PGSC0003DMG400001736, PGSC0003DMG400001788, PGSC0003DMG400001802, PGSC0003DMG400001813, PGSC0003DMG400001847, PGSC0003DMG400002014, PGSC0003DMG400002026, PGSC0003DMG400002039, PGSC0003DMG400002118, PGSC0003DMG400002149, PGSC0003DMG400002243, PGSC0003DMG400002280, PGSC0003DMG400002360, PGSC0003DMG400002415, PGSC0003DMG400002447, PGSC0003DMG400002483,
PGSC0003DMG400002555, PGSC0003DMG400002574, PGSC0003DMG400002690, PGSC0003DMG400002723, PGSC0003DMG400002729, PGSC0003DMG400002819, PGSC0003DMG400002955, PGSC0003DMG400003000, PGSC0003DMG400003006, PGSC0003DMG400003035, PGSC0003DMG400003129, PGSC0003DMG400003264, PGSC0003DMG400003269, PGSC0003DMG400003277, PGSC0003DMG400003291, PGSC0003DMG400003326, PGSC0003DMG400003365, PGSC0003DMG400003569, PGSC0003DMG400003638, PGSC0003DMG400003747, PGSC0003DMG400003839, PGSC0003DMG400003844, PGSC0003DMG400003877, PGSC0003DMG400003905, PGSC0003DMG400003981,
PGSC0003DMG400003999, PGSC0003DMG400004055, PGSC0003DMG400004204, PGSC0003DMG400004247, PGSC0003DMG400004348, PGSC0003DMG400004373, PGSC0003DMG400004510, PGSC0003DMG400004538, PGSC0003DMG400004599, PGSC0003DMG400004662, PGSC0003DMG400004699, PGSC0003DMG400004819, PGSC0003DMG400004844, PGSC0003DMG400004885, PGSC0003DMG400004895, PGSC0003DMG400004986, PGSC0003DMG400005017, PGSC0003DMG400005157, PGSC0003DMG400005176, PGSC0003DMG400005187, PGSC0003DMG400005293, PGSC0003DMG400005324, PGSC0003DMG400005348, PGSC0003DMG400005488, PGSC0003DMG400005659,
PGSC0003DMG400005677, PGSC0003DMG400005757, PGSC0003DMG400005849, PGSC0003DMG400005867, PGSC0003DMG400005935, PGSC0003DMG400005969, PGSC0003DMG400006040, PGSC0003DMG400006042, PGSC0003DMG400006083, PGSC0003DMG400006084, PGSC0003DMG400006094, PGSC0003DMG400006100, PGSC0003DMG400006104, PGSC0003DMG400006122, PGSC0003DMG400006185, PGSC0003DMG400006241, PGSC0003DMG400006263, PGSC0003DMG400006387, PGSC0003DMG400006460, PGSC0003DMG400006486, PGSC0003DMG400006487, PGSC0003DMG400006612, PGSC0003DMG400006618, PGSC0003DMG400006632, PGSC0003DMG400006705,
PGSC0003DMG400006747, PGSC0003DMG400006793, PGSC0003DMG400006810, PGSC0003DMG400006839, PGSC0003DMG400006918, PGSC0003DMG400006954, PGSC0003DMG400006983, PGSC0003DMG400006991, PGSC0003DMG400007068, PGSC0003DMG400007074, PGSC0003DMG400007076, PGSC0003DMG400007078, PGSC0003DMG400007081, PGSC0003DMG400007090, PGSC0003DMG400007133, PGSC0003DMG400007145, PGSC0003DMG400007174, PGSC0003DMG400007194, PGSC0003DMG400007218, PGSC0003DMG400007232, PGSC0003DMG400007279, PGSC0003DMG400007282, PGSC0003DMG400007292, PGSC0003DMG400007383, PGSC0003DMG400007581,
PGSC0003DMG400007805, PGSC0003DMG400007817, PGSC0003DMG400007876, PGSC0003DMG400007890, PGSC0003DMG400008004, PGSC0003DMG400008060, PGSC0003DMG400008104, PGSC0003DMG400008123, PGSC0003DMG400008124, PGSC0003DMG400008142, PGSC0003DMG400008158, PGSC0003DMG400008166, PGSC0003DMG400008215, PGSC0003DMG400008262, PGSC0003DMG400008360, PGSC0003DMG400008488, PGSC0003DMG400008499, PGSC0003DMG400008574, PGSC0003DMG400008575, PGSC0003DMG400008580, PGSC0003DMG400008591, PGSC0003DMG400008598, PGSC0003DMG400008633, PGSC0003DMG400008634, PGSC0003DMG400008676,
PGSC0003DMG400008689, PGSC0003DMG400008817, PGSC0003DMG400008862, PGSC0003DMG400008867, PGSC0003DMG400008869, PGSC0003DMG400008891, PGSC0003DMG400008931, PGSC0003DMG400008932, PGSC0003DMG400008940, PGSC0003DMG400009128, PGSC0003DMG400009310, PGSC0003DMG400009398, PGSC0003DMG400009499, PGSC0003DMG400009555, PGSC0003DMG400009802, PGSC0003DMG400009808, PGSC0003DMG400009877, PGSC0003DMG400009907, PGSC0003DMG400009932, PGSC0003DMG400009957, PGSC0003DMG400010037, PGSC0003DMG400010062, PGSC0003DMG400010179, PGSC0003DMG400010180, PGSC0003DMG400010352,
PGSC0003DMG400010504, PGSC0003DMG400010566, PGSC0003DMG400010573, PGSC0003DMG400010606, PGSC0003DMG400010728, PGSC0003DMG400010741, PGSC0003DMG400010742, PGSC0003DMG400010864, PGSC0003DMG400010893, PGSC0003DMG400011009, PGSC0003DMG400011013, PGSC0003DMG400011088, PGSC0003DMG400011194, PGSC0003DMG400011216, PGSC0003DMG400011221, PGSC0003DMG400011291, PGSC0003DMG400011311, PGSC0003DMG400011328, PGSC0003DMG400011336, PGSC0003DMG400011542, PGSC0003DMG400011597, PGSC0003DMG400011606, PGSC0003DMG400011644, PGSC0003DMG400011695, PGSC0003DMG400011703,
PGSC0003DMG400011710, PGSC0003DMG400011732, PGSC0003DMG400011809, PGSC0003DMG400012134, PGSC0003DMG400012174, PGSC0003DMG400012232, PGSC0003DMG400012257, PGSC0003DMG400012282, PGSC0003DMG400012341, PGSC0003DMG400012349, PGSC0003DMG400012385, PGSC0003DMG400012453, PGSC0003DMG400012480, PGSC0003DMG400012489, PGSC0003DMG400012492, PGSC0003DMG400012672, PGSC0003DMG400012675, PGSC0003DMG400012703, PGSC0003DMG400012722, PGSC0003DMG400012785, PGSC0003DMG400012876, PGSC0003DMG400012966, PGSC0003DMG400012977, PGSC0003DMG400013024, PGSC0003DMG400013040,
PGSC0003DMG400013095, PGSC0003DMG400013121, PGSC0003DMG400013269, PGSC0003DMG400013311, PGSC0003DMG400013357, PGSC0003DMG400013449, PGSC0003DMG400013468, PGSC0003DMG400013507, PGSC0003DMG400013548, PGSC0003DMG400013641, PGSC0003DMG400013655, PGSC0003DMG400013692, PGSC0003DMG400013716, PGSC0003DMG400013717, PGSC0003DMG400013838, PGSC0003DMG400013982, PGSC0003DMG400014077, PGSC0003DMG400014130, PGSC0003DMG400014163, PGSC0003DMG400014182, PGSC0003DMG400014253, PGSC0003DMG400014276, PGSC0003DMG400014368, PGSC0003DMG400014379, PGSC0003DMG400014395,
PGSC0003DMG400014406, PGSC0003DMG400014407, PGSC0003DMG400014420, PGSC0003DMG400014505, PGSC0003DMG400014538, PGSC0003DMG400014767, PGSC0003DMG400014809, PGSC0003DMG400014835, PGSC0003DMG400014873, PGSC0003DMG400014875, PGSC0003DMG400014907, PGSC0003DMG400014922, PGSC0003DMG400014949, PGSC0003DMG400014996, PGSC0003DMG400015112, PGSC0003DMG400015182, PGSC0003DMG400015236, PGSC0003DMG400015280, PGSC0003DMG400015303, PGSC0003DMG400015370, PGSC0003DMG400015381, PGSC0003DMG400015453, PGSC0003DMG400015480, PGSC0003DMG400015556, PGSC0003DMG400015582,
PGSC0003DMG400015612, PGSC0003DMG400015642, PGSC0003DMG400015724, PGSC0003DMG400015736, PGSC0003DMG400015800, PGSC0003DMG400015840, PGSC0003DMG400015857, PGSC0003DMG400015930, PGSC0003DMG400016004, PGSC0003DMG400016008, PGSC0003DMG400016124, PGSC0003DMG400016165, PGSC0003DMG400016189, PGSC0003DMG400016200, PGSC0003DMG400016281, PGSC0003DMG400016305, PGSC0003DMG400016367, PGSC0003DMG400016400, PGSC0003DMG400016446, PGSC0003DMG400016467, PGSC0003DMG400016538, PGSC0003DMG400016634, PGSC0003DMG400016636, PGSC0003DMG400016673, PGSC0003DMG400016785,
PGSC0003DMG400016825, PGSC0003DMG400016866, PGSC0003DMG400016880, PGSC0003DMG400016914, PGSC0003DMG400016932, PGSC0003DMG400017009, PGSC0003DMG400017181, PGSC0003DMG400017259, PGSC0003DMG400017354, PGSC0003DMG400017358, PGSC0003DMG400017390, PGSC0003DMG400017422, PGSC0003DMG400017433, PGSC0003DMG400017472, PGSC0003DMG400017480, PGSC0003DMG400017491, PGSC0003DMG400017527, PGSC0003DMG400017543, PGSC0003DMG400017561, PGSC0003DMG400017562, PGSC0003DMG400017563, PGSC0003DMG400017589, PGSC0003DMG400017604, PGSC0003DMG400017612, PGSC0003DMG400017643,
PGSC0003DMG400017691, PGSC0003DMG400017772, PGSC0003DMG400017881, PGSC0003DMG400017891, PGSC0003DMG400017913, PGSC0003DMG400017949, PGSC0003DMG400017956, PGSC0003DMG400017957, PGSC0003DMG400017969, PGSC0003DMG400018087, PGSC0003DMG400018094, PGSC0003DMG400018100, PGSC0003DMG400018162, PGSC0003DMG400018194, PGSC0003DMG400018242, PGSC0003DMG400018251, PGSC0003DMG400018356, PGSC0003DMG400018418, PGSC0003DMG400018428, PGSC0003DMG400018429, PGSC0003DMG400018492, PGSC0003DMG400018500, PGSC0003DMG400018560, PGSC0003DMG400018566, PGSC0003DMG400018605,
PGSC0003DMG400018665, PGSC0003DMG400018820, PGSC0003DMG400018842, PGSC0003DMG400018854, PGSC0003DMG400018919, PGSC0003DMG400018933, PGSC0003DMG400018939, PGSC0003DMG400018972, PGSC0003DMG400018990, PGSC0003DMG400019028, PGSC0003DMG400019058, PGSC0003DMG400019123, PGSC0003DMG400019158, PGSC0003DMG400019271, PGSC0003DMG400019361, PGSC0003DMG400019581, PGSC0003DMG400019582, PGSC0003DMG400019612, PGSC0003DMG400019621, PGSC0003DMG400019892, PGSC0003DMG400019976, PGSC0003DMG400019998, PGSC0003DMG400020009, PGSC0003DMG400020088, PGSC0003DMG400020122,
PGSC0003DMG400020209, PGSC0003DMG400020319, PGSC0003DMG400020398, PGSC0003DMG400020475, PGSC0003DMG400020488, PGSC0003DMG400020513, PGSC0003DMG400020546, PGSC0003DMG400020592, PGSC0003DMG400020682, PGSC0003DMG400020706, PGSC0003DMG400020760, PGSC0003DMG400020802, PGSC0003DMG400020812, PGSC0003DMG400020821, PGSC0003DMG400020829, PGSC0003DMG400020868, PGSC0003DMG400020922, PGSC0003DMG400020936, PGSC0003DMG400021008, PGSC0003DMG400021135, PGSC0003DMG400021140, PGSC0003DMG400021189, PGSC0003DMG400021255, PGSC0003DMG400021279, PGSC0003DMG400021302,
PGSC0003DMG400021318, PGSC0003DMG400021362, PGSC0003DMG400021378, PGSC0003DMG400021414, PGSC0003DMG400021418, PGSC0003DMG400021443, PGSC0003DMG400021520, PGSC0003DMG400021540, PGSC0003DMG400021606, PGSC0003DMG400021628, PGSC0003DMG400021768, PGSC0003DMG400021801, PGSC0003DMG400021807, PGSC0003DMG400021865, PGSC0003DMG400021873, PGSC0003DMG400021990, PGSC0003DMG400022160, PGSC0003DMG400022173, PGSC0003DMG400022178, PGSC0003DMG400022186, PGSC0003DMG400022190, PGSC0003DMG400022196, PGSC0003DMG400022219, PGSC0003DMG400022234, PGSC0003DMG400022248,
PGSC0003DMG400022254, PGSC0003DMG400022406, PGSC0003DMG400022467, PGSC0003DMG400022698, PGSC0003DMG400022706, PGSC0003DMG400022710, PGSC0003DMG400022819, PGSC0003DMG400022898, PGSC0003DMG400022988, PGSC0003DMG400023037, PGSC0003DMG400023074, PGSC0003DMG400023095, PGSC0003DMG400023144, PGSC0003DMG400023164, PGSC0003DMG400023216, PGSC0003DMG400023353, PGSC0003DMG400023367, PGSC0003DMG400023487, PGSC0003DMG400023512, PGSC0003DMG400023525, PGSC0003DMG400023528, PGSC0003DMG400023536, PGSC0003DMG400023609, PGSC0003DMG400023637, PGSC0003DMG400023689,
PGSC0003DMG400023875, PGSC0003DMG400023882, PGSC0003DMG400023908, PGSC0003DMG400023930, PGSC0003DMG400024008, PGSC0003DMG400024021, PGSC0003DMG400024062, PGSC0003DMG400024112, PGSC0003DMG400024145, PGSC0003DMG400024153, PGSC0003DMG400024220, PGSC0003DMG400024263, PGSC0003DMG400024335, PGSC0003DMG400024339, PGSC0003DMG400024346, PGSC0003DMG400024450, PGSC0003DMG400024475, PGSC0003DMG400024482, PGSC0003DMG400024495, PGSC0003DMG400024650, PGSC0003DMG400024687, PGSC0003DMG400024719, PGSC0003DMG400024799, PGSC0003DMG400024803, PGSC0003DMG400024810,
PGSC0003DMG400024811, PGSC0003DMG400024840, PGSC0003DMG400024933, PGSC0003DMG400024980, PGSC0003DMG400025008, PGSC0003DMG400025215, PGSC0003DMG400025254, PGSC0003DMG400025276, PGSC0003DMG400025334, PGSC0003DMG400025384, PGSC0003DMG400025400, PGSC0003DMG400025502, PGSC0003DMG400025781, PGSC0003DMG400025782, PGSC0003DMG400025787, PGSC0003DMG400025822, PGSC0003DMG400025862, PGSC0003DMG400025894, PGSC0003DMG400025900, PGSC0003DMG400025909, PGSC0003DMG400025996, PGSC0003DMG400026163, PGSC0003DMG400026173, PGSC0003DMG400026238, PGSC0003DMG400026283,
PGSC0003DMG400026325, PGSC0003DMG400026343, PGSC0003DMG400026386, PGSC0003DMG400026401, PGSC0003DMG400026476, PGSC0003DMG400026477, PGSC0003DMG400026552, PGSC0003DMG400026567, PGSC0003DMG400026583, PGSC0003DMG400026611, PGSC0003DMG400026717, PGSC0003DMG400026721, PGSC0003DMG400026941, PGSC0003DMG400026963, PGSC0003DMG400026987, PGSC0003DMG400027118, PGSC0003DMG400027130, PGSC0003DMG400027189, PGSC0003DMG400027373, PGSC0003DMG400027457, PGSC0003DMG400027466, PGSC0003DMG400027535, PGSC0003DMG400027588, PGSC0003DMG400027600, PGSC0003DMG400027667,
PGSC0003DMG400027682, PGSC0003DMG400027808, PGSC0003DMG400027891, PGSC0003DMG400028038, PGSC0003DMG400028139, PGSC0003DMG400028318, PGSC0003DMG400028373, PGSC0003DMG400028384, PGSC0003DMG400028430, PGSC0003DMG400028441, PGSC0003DMG400028491, PGSC0003DMG400028502, PGSC0003DMG400028511, PGSC0003DMG400028630, PGSC0003DMG400028637, PGSC0003DMG400028662, PGSC0003DMG400028735, PGSC0003DMG400028771, PGSC0003DMG400028795, PGSC0003DMG400028855, PGSC0003DMG400028866, PGSC0003DMG400028926, PGSC0003DMG400029154, PGSC0003DMG400029194, PGSC0003DMG400029273,
PGSC0003DMG400029290, PGSC0003DMG400029305, PGSC0003DMG400029337, PGSC0003DMG400029343, PGSC0003DMG400029387, PGSC0003DMG400029407, PGSC0003DMG400029425, PGSC0003DMG400029524, PGSC0003DMG400029547, PGSC0003DMG400029704, PGSC0003DMG400029735, PGSC0003DMG400029774, PGSC0003DMG400029814, PGSC0003DMG400029845, PGSC0003DMG400029888, PGSC0003DMG400029912, PGSC0003DMG400029965, PGSC0003DMG400030052, PGSC0003DMG400030185, PGSC0003DMG400030209, PGSC0003DMG400030302, PGSC0003DMG400030435, PGSC0003DMG400030544, PGSC0003DMG400030558, PGSC0003DMG400030565,
PGSC0003DMG400030571, PGSC0003DMG400030614, PGSC0003DMG400030707, PGSC0003DMG400030721, PGSC0003DMG400030733, PGSC0003DMG400030760, PGSC0003DMG400030834, PGSC0003DMG400030858, PGSC0003DMG400031139, PGSC0003DMG400031151, PGSC0003DMG400031232, PGSC0003DMG400031267, PGSC0003DMG400031284, PGSC0003DMG400031786, PGSC0003DMG400031789, PGSC0003DMG400031842, PGSC0003DMG400032139, PGSC0003DMG400032145, PGSC0003DMG400032151, PGSC0003DMG400032276, PGSC0003DMG400032567, PGSC0003DMG400032778, PGSC0003DMG400032824, PGSC0003DMG400033048, PGSC0003DMG400033639,
PGSC0003DMG400034122, PGSC0003DMG400034322, PGSC0003DMG400034369, PGSC0003DMG400034373, PGSC0003DMG400034404, PGSC0003DMG400034436, PGSC0003DMG400034509, PGSC0003DMG400034545, PGSC0003DMG400034554, PGSC0003DMG400034588, PGSC0003DMG400034600, PGSC0003DMG400034683, PGSC0003DMG400034715, PGSC0003DMG400034745, PGSC0003DMG400034770, PGSC0003DMG400034809, PGSC0003DMG400034812, PGSC0003DMG400034843, PGSC0003DMG400034871, PGSC0003DMG400034905, PGSC0003DMG400034918, PGSC0003DMG400034940, PGSC0003DMG400034950, PGSC0003DMG400034951, PGSC0003DMG400034954,
PGSC0003DMG400035016, PGSC0003DMG400035034, PGSC0003DMG400035053, PGSC0003DMG400035087, PGSC0003DMG400035105, PGSC0003DMG400035120, PGSC0003DMG400035146, PGSC0003DMG400035149, PGSC0003DMG400035161, PGSC0003DMG400035162, PGSC0003DMG400035202, PGSC0003DMG400035239, PGSC0003DMG400035241, PGSC0003DMG400035246, PGSC0003DMG400035249, PGSC0003DMG400035250, PGSC0003DMG400035299, PGSC0003DMG400035352, PGSC0003DMG400035435, PGSC0003DMG400035451, PGSC0003DMG400035490, PGSC0003DMG400035504, PGSC0003DMG400035515, PGSC0003DMG400035527, PGSC0003DMG400035544,
PGSC0003DMG400035581, PGSC0003DMG400035582, PGSC0003DMG400035594, PGSC0003DMG400035599, PGSC0003DMG400035600, PGSC0003DMG400035657, PGSC0003DMG400035690, PGSC0003DMG400035738, PGSC0003DMG400035743, PGSC0003DMG400035800, PGSC0003DMG400035811, PGSC0003DMG400035826, PGSC0003DMG400035827, PGSC0003DMG400035853, PGSC0003DMG400035961, PGSC0003DMG400036051, PGSC0003DMG400036138, PGSC0003DMG400036148, PGSC0003DMG400036227, PGSC0003DMG400036330, PGSC0003DMG400036402, PGSC0003DMG400036441, PGSC0003DMG400036464, PGSC0003DMG400036520, PGSC0003DMG400036650,
PGSC0003DMG400036669, PGSC0003DMG400036734, PGSC0003DMG400036737, PGSC0003DMG400037005, PGSC0003DMG400037037, PGSC0003DMG400037060, PGSC0003DMG400037062, PGSC0003DMG400037085, PGSC0003DMG400037089, PGSC0003DMG400037128, PGSC0003DMG400037177, PGSC0003DMG400037201, PGSC0003DMG400037225, PGSC0003DMG400037438, PGSC0003DMG400037452, PGSC0003DMG400037488, PGSC0003DMG400037490, PGSC0003DMG400037511, PGSC0003DMG400037513, PGSC0003DMG400037524, PGSC0003DMG400037540, PGSC0003DMG400037543, PGSC0003DMG400037576, PGSC0003DMG400037577, PGSC0003DMG400037590,
PGSC0003DMG400037665, PGSC0003DMG400037669, PGSC0003DMG400037765, PGSC0003DMG400037794, PGSC0003DMG400037796, PGSC0003DMG400037878, PGSC0003DMG400038012, PGSC0003DMG400038189, PGSC0003DMG400038202, PGSC0003DMG400038233, PGSC0003DMG400038238, PGSC0003DMG400038271, PGSC0003DMG400038391, PGSC0003DMG400038416, PGSC0003DMG400038465, PGSC0003DMG400038477, PGSC0003DMG400038488, PGSC0003DMG400038559, PGSC0003DMG400038621, PGSC0003DMG400038656, PGSC0003DMG400038671, PGSC0003DMG400038764, PGSC0003DMG400038767, PGSC0003DMG400038806, PGSC0003DMG400038826,
PGSC0003DMG400038845, PGSC0003DMG400038891, PGSC0003DMG400038893, PGSC0003DMG400038931, PGSC0003DMG400038935, PGSC0003DMG400038942, PGSC0003DMG400038976, PGSC0003DMG400038983, PGSC0003DMG400039078, PGSC0003DMG400039098, PGSC0003DMG400039116, PGSC0003DMG400039180, PGSC0003DMG400039261, PGSC0003DMG400039277, PGSC0003DMG400039284, PGSC0003DMG400039297, PGSC0003DMG400039322, PGSC0003DMG400039345, PGSC0003DMG400039350, PGSC0003DMG400039369, PGSC0003DMG400039423, PGSC0003DMG400039427, PGSC0003DMG400039450, PGSC0003DMG400039518, PGSC0003DMG400039554,
PGSC0003DMG400039595, PGSC0003DMG400039682, PGSC0003DMG400039721, PGSC0003DMG400039746, PGSC0003DMG400039759, PGSC0003DMG400039813, PGSC0003DMG400039814, PGSC0003DMG400039820, PGSC0003DMG400039890, PGSC0003DMG400039931, PGSC0003DMG400039949, PGSC0003DMG400039957, PGSC0003DMG400040074, PGSC0003DMG400040093, PGSC0003DMG400040134, PGSC0003DMG400040193, PGSC0003DMG400040199, PGSC0003DMG400040234, PGSC0003DMG400040240, PGSC0003DMG400040250, PGSC0003DMG400040297, PGSC0003DMG400040331, PGSC0003DMG400040341, PGSC0003DMG400040399, PGSC0003DMG400040438,
PGSC0003DMG400040449, PGSC0003DMG400040547, PGSC0003DMG400040598, PGSC0003DMG400040650, PGSC0003DMG400040692, PGSC0003DMG400040695, PGSC0003DMG400040704, PGSC0003DMG400040707, PGSC0003DMG400040755, PGSC0003DMG400040823, PGSC0003DMG400040884, PGSC0003DMG400040905, PGSC0003DMG400040917, PGSC0003DMG400040921, PGSC0003DMG400040924, PGSC0003DMG400040969, PGSC0003DMG400041020, PGSC0003DMG400041127, PGSC0003DMG400041130, PGSC0003DMG400041144, PGSC0003DMG400041164, PGSC0003DMG400041175, PGSC0003DMG400041191, PGSC0003DMG400041207, PGSC0003DMG400041278,
PGSC0003DMG400041335, PGSC0003DMG400041394, PGSC0003DMG400041423, PGSC0003DMG400041467, PGSC0003DMG400041506, PGSC0003DMG400041511, PGSC0003DMG400041538, PGSC0003DMG400041616, PGSC0003DMG400041682, PGSC0003DMG400041786, PGSC0003DMG400041904, PGSC0003DMG400041921, PGSC0003DMG400041937, PGSC0003DMG400041979, PGSC0003DMG400041985, PGSC0003DMG400042002, PGSC0003DMG400042069, PGSC0003DMG400042095, PGSC0003DMG400042114, PGSC0003DMG400042128, PGSC0003DMG400042227, PGSC0003DMG400042303, PGSC0003DMG400042392, PGSC0003DMG400042449, PGSC0003DMG400042486,
PGSC0003DMG400042489, PGSC0003DMG400042533, PGSC0003DMG400042538, PGSC0003DMG400042603, PGSC0003DMG400042637, PGSC0003DMG400042700, PGSC0003DMG400042805, PGSC0003DMG400042818, PGSC0003DMG400042820, PGSC0003DMG400042867, PGSC0003DMG400042869, PGSC0003DMG400042914, PGSC0003DMG400042925, PGSC0003DMG400042939, PGSC0003DMG400042981, PGSC0003DMG400043010, PGSC0003DMG400043036, PGSC0003DMG400043040, PGSC0003DMG400043047, PGSC0003DMG400043067, PGSC0003DMG400043194, PGSC0003DMG400043229, PGSC0003DMG400043235, PGSC0003DMG400043279, PGSC0003DMG400043337,
PGSC0003DMG400043424, PGSC0003DMG400043502, PGSC0003DMG400043565, PGSC0003DMG400043582, PGSC0003DMG400043621, PGSC0003DMG400043652, PGSC0003DMG400043682, PGSC0003DMG400043705, PGSC0003DMG400043719, PGSC0003DMG400043837, PGSC0003DMG400043848, PGSC0003DMG400043858, PGSC0003DMG400043861, PGSC0003DMG400043950, PGSC0003DMG400043953, PGSC0003DMG400044077, PGSC0003DMG400044126, PGSC0003DMG400044137, PGSC0003DMG400044163, PGSC0003DMG400044221, PGSC0003DMG400044247, PGSC0003DMG400044295, PGSC0003DMG400044306, PGSC0003DMG400044408, PGSC0003DMG400044452,
PGSC0003DMG400044469, PGSC0003DMG400044473, PGSC0003DMG400044502, PGSC0003DMG400044522, PGSC0003DMG400044524, PGSC0003DMG400044532, PGSC0003DMG400044637, PGSC0003DMG400044745, PGSC0003DMG400044819, PGSC0003DMG400044830, PGSC0003DMG400044848, PGSC0003DMG400044868, PGSC0003DMG400044873, PGSC0003DMG400044874, PGSC0003DMG400044886, PGSC0003DMG400044903, PGSC0003DMG400044917, PGSC0003DMG400044933, PGSC0003DMG400044961, PGSC0003DMG400045008, PGSC0003DMG400045009, PGSC0003DMG400045129, PGSC0003DMG400045225, PGSC0003DMG400045233, PGSC0003DMG400045246,
PGSC0003DMG400045308, PGSC0003DMG400045354, PGSC0003DMG400045368, PGSC0003DMG400045407, PGSC0003DMG400045412, PGSC0003DMG400045450, PGSC0003DMG400045462, PGSC0003DMG400045495, PGSC0003DMG400045512, PGSC0003DMG400045555, PGSC0003DMG400045558, PGSC0003DMG400045585, PGSC0003DMG400045592, PGSC0003DMG400045646, PGSC0003DMG400045651, PGSC0003DMG400045709, PGSC0003DMG400045794, PGSC0003DMG400045795, PGSC0003DMG400045817, PGSC0003DMG400045918, PGSC0003DMG400045947, PGSC0003DMG400045996, PGSC0003DMG400046001, PGSC0003DMG400046041, PGSC0003DMG400046044,
PGSC0003DMG400046076, PGSC0003DMG400046159, PGSC0003DMG400046169, PGSC0003DMG400046244, PGSC0003DMG400046280, PGSC0003DMG400046318, PGSC0003DMG400046347, PGSC0003DMG400046356, PGSC0003DMG400046448, PGSC0003DMG400046455, PGSC0003DMG400046489, PGSC0003DMG400046584, PGSC0003DMG400046587, PGSC0003DMG400046712, PGSC0003DMG400046744, PGSC0003DMG400046782, PGSC0003DMG400046785, PGSC0003DMG400046789, PGSC0003DMG400046818, PGSC0003DMG400046824, PGSC0003DMG400046842, PGSC0003DMG400046890, PGSC0003DMG400046922, PGSC0003DMG400046956, PGSC0003DMG400046975,
PGSC0003DMG400047013, PGSC0003DMG400047048, PGSC0003DMG400047050, PGSC0003DMG400047053, PGSC0003DMG400047076, PGSC0003DMG400047084, PGSC0003DMG400047089, PGSC0003DMG400047113, PGSC0003DMG400047176, PGSC0003DMG400047256, PGSC0003DMG400047284, PGSC0003DMG401000083, PGSC0003DMG401000100, PGSC0003DMG401000105, PGSC0003DMG401001724, PGSC0003DMG401002349, PGSC0003DMG401002701, PGSC0003DMG401004281, PGSC0003DMG401005999, PGSC0003DMG401006052, PGSC0003DMG401008663, PGSC0003DMG401008890, PGSC0003DMG401009662, PGSC0003DMG401010449, PGSC0003DMG401011006,
PGSC0003DMG401012419, PGSC0003DMG401013065, PGSC0003DMG401014514, PGSC0003DMG401014601, PGSC0003DMG401014833, PGSC0003DMG401016407, PGSC0003DMG401017754, PGSC0003DMG401018005, PGSC0003DMG401018896, PGSC0003DMG401018962, PGSC0003DMG401019086, PGSC0003DMG401019226, PGSC0003DMG401019261, PGSC0003DMG401021193, PGSC0003DMG401024557, PGSC0003DMG401024806, PGSC0003DMG401025960, PGSC0003DMG401026234, PGSC0003DMG401026940, PGSC0003DMG401026992, PGSC0003DMG401027085, PGSC0003DMG401027256, PGSC0003DMG401027371, PGSC0003DMG401028313, PGSC0003DMG401028785,
PGSC0003DMG401029961, PGSC0003DMG401031751, PGSC0003DMG402000111, PGSC0003DMG402000528, PGSC0003DMG402000790, PGSC0003DMG402000916, PGSC0003DMG402002548, PGSC0003DMG402002683, PGSC0003DMG402002858, PGSC0003DMG402007838, PGSC0003DMG402008350, PGSC0003DMG402008890, PGSC0003DMG402009870, PGSC0003DMG402010449, PGSC0003DMG402011138, PGSC0003DMG402011202, PGSC0003DMG402011998, PGSC0003DMG402013876, PGSC0003DMG402014514, PGSC0003DMG402014864, PGSC0003DMG402017980, PGSC0003DMG402019086, PGSC0003DMG402019252, PGSC0003DMG402019891, PGSC0003DMG402020263,
PGSC0003DMG402020303, PGSC0003DMG402020324, PGSC0003DMG402020473, PGSC0003DMG402020715, PGSC0003DMG402022702, PGSC0003DMG402023336, PGSC0003DMG402024163, PGSC0003DMG402024517, PGSC0003DMG402026447, PGSC0003DMG402026923, PGSC0003DMG402027133, PGSC0003DMG402027166, PGSC0003DMG402028118, PGSC0003DMG402028319, PGSC0003DMG402028588, PGSC0003DMG402028683, PGSC0003DMG402029961, PGSC0003DMG402030729, PGSC0003DMG402032495, PGSC0003DMG403008663, PGSC0003DMG403015244, PGSC0003DMG403027860

Regulon: PGSC0003DMG400010719 targets
